One subsystem of 16bestgem Undaria pinnatifida, a genome-scale metabolic model of Undaria pinnatifida: 4 reactions and 16 genes.

1. 5-Methylthio-5-deoxy-D-ribose-1-phosphate ketol-isomerase
   S-methyl-5-thio-α-D-ribose 1-phosphate ⇌ S-methyl-5-thio-D-ribulose 1-phosphate  (cytosol)
   Genes: (UNPIN0008CG0070) or (UNPIN0114CG0210)

2. S-Methyl-5-thio-D-ribulose-1-phosphate hydro-lyase
   S-methyl-5-thio-D-ribulose 1-phosphate → 5-(methylsulfanyl)-2,3-dioxopentyl 1-phosphate + H2O  (cytosol)
   Genes: UNPIN0471CG0100 and UNPIN0471CG0090

3. 1,2-dihydroxy-5-(methylthio)pent-1-en-3-one:oxygen oxidoreductase
   1,2-dihydroxy-5-(methylsulfanyl)pent-1-en-3-one + dioxygen → H+ + 4-(methylsulfanyl)-2-oxobutanoate + formate  (cytosol)
   Genes: (UNPIN0400CG0030) or (UNPIN0471CG0100) or (UNPIN0415CG0190 and UNPIN3190CG0010 and UNPIN0415CG0180) or (UNPIN0471CG0090) or (UNPIN0471CG0100 and UNPIN0471CG0090) or (UNPIN0004CG0710) or (UNPIN0417CG0150 and UNPIN0735CG0060 and UNPIN0417CG0160)

4. 2-Oxoglutaramate amidohydrolase
   2-oxoglutaramate + H2O → 2-oxoglutarate + ammonium  (cytosol)
   Genes: (UNPIN1210CG0020) or (UNPIN0243CG0180) or (UNPIN0006CG0700) or (UNPIN0268CG0060)

Subsystem: S-methyl-5-thio-alpha-D-ribose 1-phosphate degradation I